Glycosylphosphatidylinositol-anchor biosynthesis in Zapornia atra

Class: Glycolipid biosynthesis. Proteins placed by automatic annotation (unreviewed entries).

Member: phosphatidylinositol N-acetylglucosaminyltransferase (EC 2.4.1.198). Genes: Piga (ZAPATR_R05686, A0A7L3FTC2)
  a 1,2-diacyl-sn-glycero-3-phospho-(1D-myo-inositol) + UDP-N-acetyl-alpha-D-glucosamine = a 6-(N-acetyl-alpha-D-glucosaminyl)-1-(1,2-diacyl-sn-glycero-3-phospho)-1D-myo-inositol + UDP + H(+) [RHEA:14789]
Other members. Genes: Pigp (ZAPATR_R09041, A0A7L3F0E2), Pigk (ZAPATR_R01185, A0A7L3F139), Pigs (ZAPATR_R05670, A0A7L3F670), Pigu (ZAPATR_R01000, A0A7L3F6S1), Pigo (ZAPATR_R11656, A0A7L3F7D3), Pigw (ZAPATR_R00297, A0A7L3FCH2), Pigx (ZAPATR_R02499, A0A7L3FFD4), Pigv (ZAPATR_R04896, A0A7L3FLS5), Pigm (ZAPATR_R12344, A0A7L3FM11), Pigc (ZAPATR_R02642, A0A7L3FMH0), Pigh (ZAPATR_R08563, A0A7L3FQT3), Pigl (ZAPATR_R12487, A0A7L3FR06), Pigf (ZAPATR_R05287, A0A7L3FUA4)
